Acetyl-CoA biosynthesis in Pseudomonas bharatica CSV86

Class: Metabolic intermediate biosynthesis. Proteins placed by automatic annotation (unreviewed entries).

Sub-pathway: acetyl-CoA from acetate
Step 2 of 2: phosphate acetyltransferase (EC 2.3.1.8). Genes: pta (CSV86_021020, L1LUI8)
  acetyl-CoA + phosphate = acetyl phosphate + CoA [RHEA:19521]
